Protein lipoylation via endogenous pathway in Paramagnetospirillum kuznetsovii

Class: Protein modification. Proteins placed by automatic annotation (unreviewed entries).

Sub-pathway: protein N(6)-(lipoyl)lysine from octanoyl-[acyl-carrier-protein]
Step 1 of 2: lipoyl(octanoyl) transferase (EC 2.3.1.181). Genes: lipB (CU669_03740, A0A364P1X7)
  octanoyl-[ACP] + L-lysyl-[protein] = N(6)-octanoyl-L-lysyl-[protein] + holo-[ACP] + H(+) [RHEA:17665]
Step 2 of 2: lipoyl synthase (EC 2.8.1.8). Genes: lipA (CU669_06870, A0A364P062)
  [[Fe-S] cluster scaffold protein carrying a second [4Fe-4S](2+) cluster] + N(6)-octanoyl-L-lysyl-[protein] + 2 oxidized [2Fe-2S]-[ferredoxin] + 2 S-adenosyl-L-methionine + 4 H(+) = [[Fe-S] cluster scaffold protein] + N(6)-[(R)-dihydrolipoyl]-L-lysyl-[protein] + 4 Fe(3+) + 2 hydrogen sulfide + 2 5'-deoxyadenosine + 2 L-methionine + 2 reduced [2Fe-2S]-[ferredoxin] [RHEA:16585]
